One subsystem of HOMOLOGY (hanpo-GEM), a genome-scale metabolic model of Ogataea polymorpha: 166 reactions and 10 genes (part 2 of 2).

- H2O + 1-phosphatidyl-1D-myo-inositol 3-phosphate (1-16:0, 2-16:1) → 1-phosphatidyl-1D-myo-inositol (1-16:0, 2-16:1) + phosphate in the cell envelope. PI 3-P phosphatase (1-16:0, 2-16:1), cell envelope (EC 3.1.3.-, 3.1.3.36), encoded by Hanpo2_92152 or Hanpo2_92152. Included by getModelFromHomology
- ATP + 1-phosphatidyl-1D-myo-inositol (1-16:0, 2-16:1) → H+ + ADP + 1-phosphatidyl-1D-myo-inositol 4-phosphate (1-16:0, 2-16:1) in the cell envelope. phosphatidylinositol 4-kinase (1-16:0, 2-16:1), cell envelope (EC 2.7.1.67), encoded by Hanpo2_13110 or Hanpo2_17481. Included by getModelFromHomology
- ATP + 1-phosphatidyl-1D-myo-inositol 4-phosphate (1-16:0, 2-16:1) → H+ + ADP + 1-phosphatidyl-1D-myo-inositol 4,5-bisphosphate (1-16:0, 2-16:1) in the cell envelope. PI 4-P 5-kinase (1-16:0, 2-16:1), cell envelope (EC 2.7.1.68), encoded by Hanpo2_45305. Included by getModelFromHomology
- 1-phosphatidyl-1D-myo-inositol 4,5-bisphosphate (1-16:0, 2-16:1) + H2O → 1-phosphatidyl-1D-myo-inositol 4-phosphate (1-16:0, 2-16:1) + phosphate in the cell envelope. PI 4,5-P2 phosphatase (1-16:0, 2-16:1), cell envelope (EC 3.1.3.-, 3.1.3.36), encoded by Hanpo2_17384 or Hanpo2_92152 or Hanpo2_92152. Included by getModelFromHomology
- 1-phosphatidyl-1D-myo-inositol 4-phosphate (1-16:0, 2-16:1) + H2O → 1-phosphatidyl-1D-myo-inositol (1-16:0, 2-16:1) + phosphate in the cell envelope. PI 4-P phosphatase (1-16:0, 2-16:1), cell envelope (EC 3.1.3.-, 3.1.3.36), encoded by Hanpo2_92152 or Hanpo2_92152. Included by getModelFromHomology
- H2O + 1-phosphatidyl-1D-myo-inositol 3,5-bisphosphate (1-16:1, 2-16:1) → phosphate + 1-phosphatidyl-1D-myo-inositol 3-phosphate (1-16:1, 2-16:1) in the cell envelope. PI 3,5-P2 phosphatase (1-16:1, 2-16:1), cell envelope (EC 3.1.3.-, 3.1.3.36), encoded by Hanpo2_92152 or Hanpo2_92152. Included by getModelFromHomology
- H2O + 1-phosphatidyl-1D-myo-inositol 3-phosphate (1-16:1, 2-16:1) → 1-phosphatidyl-1D-myo-inositol (1-16:1, 2-16:1) + phosphate in the cell envelope. PI 3-P phosphatase (1-16:1, 2-16:1), cell envelope (EC 3.1.3.-, 3.1.3.36), encoded by Hanpo2_92152 or Hanpo2_92152. Included by getModelFromHomology
- ATP + 1-phosphatidyl-1D-myo-inositol (1-16:1, 2-16:1) → H+ + ADP + 1-phosphatidyl-1D-myo-inositol 4-phosphate (1-16:1, 2-16:1) in the cell envelope. phosphatidylinositol 4-kinase (1-16:1, 2-16:1), cell envelope (EC 2.7.1.67), encoded by Hanpo2_13110 or Hanpo2_17481. Included by getModelFromHomology
- ATP + 1-phosphatidyl-1D-myo-inositol 4-phosphate (1-16:1, 2-16:1) → H+ + ADP + 1-phosphatidyl-1D-myo-inositol 4,5-bisphosphate (1-16:1, 2-16:1) in the cell envelope. PI 4-P 5-kinase (1-16:1, 2-16:1), cell envelope (EC 2.7.1.68), encoded by Hanpo2_45305. Included by getModelFromHomology
- 1-phosphatidyl-1D-myo-inositol 4,5-bisphosphate (1-16:1, 2-16:1) + H2O → 1-phosphatidyl-1D-myo-inositol 4-phosphate (1-16:1, 2-16:1) + phosphate in the cell envelope. PI 4,5-P2 phosphatase (1-16:1, 2-16:1), cell envelope (EC 3.1.3.-, 3.1.3.36), encoded by Hanpo2_17384 or Hanpo2_92152 or Hanpo2_92152. Included by getModelFromHomology
- 1-phosphatidyl-1D-myo-inositol 4-phosphate (1-16:1, 2-16:1) + H2O → 1-phosphatidyl-1D-myo-inositol (1-16:1, 2-16:1) + phosphate in the cell envelope. PI 4-P phosphatase (1-16:1, 2-16:1), cell envelope (EC 3.1.3.-, 3.1.3.36), encoded by Hanpo2_92152 or Hanpo2_92152. Included by getModelFromHomology
- H2O + 1-phosphatidyl-1D-myo-inositol 3,5-bisphosphate (1-18:0, 2-16:1) → phosphate + 1-phosphatidyl-1D-myo-inositol 3-phosphate (1-18:0, 2-16:1) in the cell envelope. PI 3,5-P2 phosphatase (1-18:0, 2-16:1), cell envelope (EC 3.1.3.-, 3.1.3.36), encoded by Hanpo2_92152 or Hanpo2_92152. Included by getModelFromHomology
- H2O + 1-phosphatidyl-1D-myo-inositol 3-phosphate (1-18:0, 2-16:1) → 1-phosphatidyl-1D-myo-inositol (1-18:0, 2-16:1) + phosphate in the cell envelope. PI 3-P phosphatase (1-18:0, 2-16:1), cell envelope (EC 3.1.3.-, 3.1.3.36), encoded by Hanpo2_92152 or Hanpo2_92152. Included by getModelFromHomology
- ATP + 1-phosphatidyl-1D-myo-inositol (1-18:0, 2-16:1) → H+ + ADP + 1-phosphatidyl-1D-myo-inositol 4-phosphate (1-18:0, 2-16:1) in the cell envelope. phosphatidylinositol 4-kinase (1-18:0, 2-16:1), cell envelope (EC 2.7.1.67), encoded by Hanpo2_13110 or Hanpo2_17481. Included by getModelFromHomology
- ATP + 1-phosphatidyl-1D-myo-inositol 4-phosphate (1-18:0, 2-16:1) → H+ + ADP + 1-phosphatidyl-1D-myo-inositol 4,5-bisphosphate (1-18:0, 2-16:1) in the cell envelope. PI 4-P 5-kinase (1-18:0, 2-16:1), cell envelope (EC 2.7.1.68), encoded by Hanpo2_45305. Included by getModelFromHomology
- 1-phosphatidyl-1D-myo-inositol 4,5-bisphosphate (1-18:0, 2-16:1) + H2O → 1-phosphatidyl-1D-myo-inositol 4-phosphate (1-18:0, 2-16:1) + phosphate in the cell envelope. PI 4,5-P2 phosphatase (1-18:0, 2-16:1), cell envelope (EC 3.1.3.-, 3.1.3.36), encoded by Hanpo2_17384 or Hanpo2_92152 or Hanpo2_92152. Included by getModelFromHomology
- 1-phosphatidyl-1D-myo-inositol 4-phosphate (1-18:0, 2-16:1) + H2O → 1-phosphatidyl-1D-myo-inositol (1-18:0, 2-16:1) + phosphate in the cell envelope. PI 4-P phosphatase (1-18:0, 2-16:1), cell envelope (EC 3.1.3.-, 3.1.3.36), encoded by Hanpo2_92152 or Hanpo2_92152. Included by getModelFromHomology
- H2O + 1-phosphatidyl-1D-myo-inositol 3,5-bisphosphate (1-18:1, 2-16:1) → phosphate + 1-phosphatidyl-1D-myo-inositol 3-phosphate (1-18:1, 2-16:1) in the cell envelope. PI 3,5-P2 phosphatase (1-18:1, 2-16:1), cell envelope (EC 3.1.3.-, 3.1.3.36), encoded by Hanpo2_92152 or Hanpo2_92152. Included by getModelFromHomology
- H2O + 1-phosphatidyl-1D-myo-inositol 3-phosphate (1-18:1, 2-16:1) → 1-phosphatidyl-1D-myo-inositol (1-18:1, 2-16:1) + phosphate in the cell envelope. PI 3-P phosphatase (1-18:1, 2-16:1), cell envelope (EC 3.1.3.-, 3.1.3.36), encoded by Hanpo2_92152 or Hanpo2_92152. Included by getModelFromHomology
- ATP + 1-phosphatidyl-1D-myo-inositol (1-18:1, 2-16:1) → H+ + ADP + 1-phosphatidyl-1D-myo-inositol 4-phosphate (1-18:1, 2-16:1) in the cell envelope. phosphatidylinositol 4-kinase (1-18:1, 2-16:1), cell envelope (EC 2.7.1.67), encoded by Hanpo2_13110 or Hanpo2_17481. Included by getModelFromHomology
- ATP + 1-phosphatidyl-1D-myo-inositol 4-phosphate (1-18:1, 2-16:1) → H+ + ADP + 1-phosphatidyl-1D-myo-inositol 4,5-bisphosphate (1-18:1, 2-16:1) in the cell envelope. PI 4-P 5-kinase (1-18:1, 2-16:1), cell envelope (EC 2.7.1.68), encoded by Hanpo2_45305. Included by getModelFromHomology
- 1-phosphatidyl-1D-myo-inositol 4,5-bisphosphate (1-18:1, 2-16:1) + H2O → 1-phosphatidyl-1D-myo-inositol 4-phosphate (1-18:1, 2-16:1) + phosphate in the cell envelope. PI 4,5-P2 phosphatase (1-18:1, 2-16:1), cell envelope (EC 3.1.3.-, 3.1.3.36), encoded by Hanpo2_17384 or Hanpo2_92152 or Hanpo2_92152. Included by getModelFromHomology
- 1-phosphatidyl-1D-myo-inositol 4-phosphate (1-18:1, 2-16:1) + H2O → 1-phosphatidyl-1D-myo-inositol (1-18:1, 2-16:1) + phosphate in the cell envelope. PI 4-P phosphatase (1-18:1, 2-16:1), cell envelope (EC 3.1.3.-, 3.1.3.36), encoded by Hanpo2_92152 or Hanpo2_92152. Included by getModelFromHomology
- H2O + 1-phosphatidyl-1D-myo-inositol 3,5-bisphosphate (1-16:0, 2-18:1) → phosphate + 1-phosphatidyl-1D-myo-inositol 3-phosphate (1-16:0, 2-18:1) in the cell envelope. PI 3,5-P2 phosphatase (1-16:0, 2-18:1), cell envelope (EC 3.1.3.-, 3.1.3.36), encoded by Hanpo2_92152 or Hanpo2_92152. Included by getModelFromHomology
- H2O + 1-phosphatidyl-1D-myo-inositol 3-phosphate (1-16:0, 2-18:1) → 1-phosphatidyl-1D-myo-inositol (1-16:0, 2-18:1) + phosphate in the cell envelope. PI 3-P phosphatase (1-16:0, 2-18:1), cell envelope (EC 3.1.3.-, 3.1.3.36), encoded by Hanpo2_92152 or Hanpo2_92152. Included by getModelFromHomology
- ATP + 1-phosphatidyl-1D-myo-inositol (1-16:0, 2-18:1) → H+ + ADP + 1-phosphatidyl-1D-myo-inositol 4-phosphate (1-16:0, 2-18:1) in the cell envelope. phosphatidylinositol 4-kinase (1-16:0, 2-18:1), cell envelope (EC 2.7.1.67), encoded by Hanpo2_13110 or Hanpo2_17481. Included by getModelFromHomology
- ATP + 1-phosphatidyl-1D-myo-inositol 4-phosphate (1-16:0, 2-18:1) → H+ + ADP + 1-phosphatidyl-1D-myo-inositol 4,5-bisphosphate (1-16:0, 2-18:1) in the cell envelope. PI 4-P 5-kinase (1-16:0, 2-18:1), cell envelope (EC 2.7.1.68), encoded by Hanpo2_45305. Included by getModelFromHomology
- 1-phosphatidyl-1D-myo-inositol 4,5-bisphosphate (1-16:0, 2-18:1) + H2O → 1-phosphatidyl-1D-myo-inositol 4-phosphate (1-16:0, 2-18:1) + phosphate in the cell envelope. PI 4,5-P2 phosphatase (1-16:0, 2-18:1), cell envelope (EC 3.1.3.-, 3.1.3.36), encoded by Hanpo2_17384 or Hanpo2_92152 or Hanpo2_92152. Included by getModelFromHomology
- 1-phosphatidyl-1D-myo-inositol 4-phosphate (1-16:0, 2-18:1) + H2O → 1-phosphatidyl-1D-myo-inositol (1-16:0, 2-18:1) + phosphate in the cell envelope. PI 4-P phosphatase (1-16:0, 2-18:1), cell envelope (EC 3.1.3.-, 3.1.3.36), encoded by Hanpo2_92152 or Hanpo2_92152. Included by getModelFromHomology
- H2O + 1-phosphatidyl-1D-myo-inositol 3,5-bisphosphate (1-16:1, 2-18:1) → phosphate + 1-phosphatidyl-1D-myo-inositol 3-phosphate (1-16:1, 2-18:1) in the cell envelope. PI 3,5-P2 phosphatase (1-16:1, 2-18:1), cell envelope (EC 3.1.3.-, 3.1.3.36), encoded by Hanpo2_92152 or Hanpo2_92152. Included by getModelFromHomology
- H2O + 1-phosphatidyl-1D-myo-inositol 3-phosphate (1-16:1, 2-18:1) → 1-phosphatidyl-1D-myo-inositol (1-16:1, 2-18:1) + phosphate in the cell envelope. PI 3-P phosphatase (1-16:1, 2-18:1), cell envelope (EC 3.1.3.-, 3.1.3.36), encoded by Hanpo2_92152 or Hanpo2_92152. Included by getModelFromHomology
- ATP + 1-phosphatidyl-1D-myo-inositol (1-16:1, 2-18:1) → H+ + ADP + 1-phosphatidyl-1D-myo-inositol 4-phosphate (1-16:1, 2-18:1) in the cell envelope. phosphatidylinositol 4-kinase (1-16:1, 2-18:1), cell envelope (EC 2.7.1.67), encoded by Hanpo2_13110 or Hanpo2_17481. Included by getModelFromHomology
- ATP + 1-phosphatidyl-1D-myo-inositol 4-phosphate (1-16:1, 2-18:1) → H+ + ADP + 1-phosphatidyl-1D-myo-inositol 4,5-bisphosphate (1-16:1, 2-18:1) in the cell envelope. PI 4-P 5-kinase (1-16:1, 2-18:1), cell envelope (EC 2.7.1.68), encoded by Hanpo2_45305. Included by getModelFromHomology
- 1-phosphatidyl-1D-myo-inositol 4,5-bisphosphate (1-16:1, 2-18:1) + H2O → 1-phosphatidyl-1D-myo-inositol 4-phosphate (1-16:1, 2-18:1) + phosphate in the cell envelope. PI 4,5-P2 phosphatase (1-16:1, 2-18:1), cell envelope (EC 3.1.3.-, 3.1.3.36), encoded by Hanpo2_17384 or Hanpo2_92152 or Hanpo2_92152. Included by getModelFromHomology
- 1-phosphatidyl-1D-myo-inositol 4-phosphate (1-16:1, 2-18:1) + H2O → 1-phosphatidyl-1D-myo-inositol (1-16:1, 2-18:1) + phosphate in the cell envelope. PI 4-P phosphatase (1-16:1, 2-18:1), cell envelope (EC 3.1.3.-, 3.1.3.36), encoded by Hanpo2_92152 or Hanpo2_92152. Included by getModelFromHomology
- H2O + 1-phosphatidyl-1D-myo-inositol 3,5-bisphosphate (1-18:0, 2-18:1) → phosphate + 1-phosphatidyl-1D-myo-inositol 3-phosphate (1-18:0, 2-18:1) in the cell envelope. PI 3,5-P2 phosphatase (1-18:0, 2-18:1), cell envelope (EC 3.1.3.-, 3.1.3.36), encoded by Hanpo2_92152 or Hanpo2_92152. Included by getModelFromHomology
- H2O + 1-phosphatidyl-1D-myo-inositol 3-phosphate (1-18:0, 2-18:1) → 1-phosphatidyl-1D-myo-inositol (1-18:0, 2-18:1) + phosphate in the cell envelope. PI 3-P phosphatase (1-18:0, 2-18:1), cell envelope (EC 3.1.3.-, 3.1.3.36), encoded by Hanpo2_92152 or Hanpo2_92152. Included by getModelFromHomology
- ATP + 1-phosphatidyl-1D-myo-inositol (1-18:0, 2-18:1) → H+ + ADP + 1-phosphatidyl-1D-myo-inositol 4-phosphate (1-18:0, 2-18:1) in the cell envelope. phosphatidylinositol 4-kinase (1-18:0, 2-18:1), cell envelope (EC 2.7.1.67), encoded by Hanpo2_13110 or Hanpo2_17481. Included by getModelFromHomology
- ATP + 1-phosphatidyl-1D-myo-inositol 4-phosphate (1-18:0, 2-18:1) → H+ + ADP + 1-phosphatidyl-1D-myo-inositol 4,5-bisphosphate (1-18:0, 2-18:1) in the cell envelope. PI 4-P 5-kinase (1-18:0, 2-18:1), cell envelope (EC 2.7.1.68), encoded by Hanpo2_45305. Included by getModelFromHomology
- 1-phosphatidyl-1D-myo-inositol 4,5-bisphosphate (1-18:0, 2-18:1) + H2O → 1-phosphatidyl-1D-myo-inositol 4-phosphate (1-18:0, 2-18:1) + phosphate in the cell envelope. PI 4,5-P2 phosphatase (1-18:0, 2-18:1), cell envelope (EC 3.1.3.-, 3.1.3.36), encoded by Hanpo2_17384 or Hanpo2_92152 or Hanpo2_92152. Included by getModelFromHomology
- 1-phosphatidyl-1D-myo-inositol 4-phosphate (1-18:0, 2-18:1) + H2O → 1-phosphatidyl-1D-myo-inositol (1-18:0, 2-18:1) + phosphate in the cell envelope. PI 4-P phosphatase (1-18:0, 2-18:1), cell envelope (EC 3.1.3.-, 3.1.3.36), encoded by Hanpo2_92152 or Hanpo2_92152. Included by getModelFromHomology
- H2O + 1-phosphatidyl-1D-myo-inositol 3,5-bisphosphate (1-18:1, 2-18:1) → phosphate + 1-phosphatidyl-1D-myo-inositol 3-phosphate (1-18:1, 2-18:1) in the cell envelope. PI 3,5-P2 phosphatase (1-18:1, 2-18:1), cell envelope (EC 3.1.3.-, 3.1.3.36), encoded by Hanpo2_92152 or Hanpo2_92152. Included by getModelFromHomology
- H2O + 1-phosphatidyl-1D-myo-inositol 3-phosphate (1-18:1, 2-18:1) → 1-phosphatidyl-1D-myo-inositol (1-18:1, 2-18:1) + phosphate in the cell envelope. PI 3-P phosphatase (1-18:1, 2-18:1), cell envelope (EC 3.1.3.-, 3.1.3.36), encoded by Hanpo2_92152 or Hanpo2_92152. Included by getModelFromHomology
- ATP + 1-phosphatidyl-1D-myo-inositol (1-18:1, 2-18:1) → H+ + ADP + 1-phosphatidyl-1D-myo-inositol 4-phosphate (1-18:1, 2-18:1) in the cell envelope. phosphatidylinositol 4-kinase (1-18:1, 2-18:1), cell envelope (EC 2.7.1.67), encoded by Hanpo2_13110 or Hanpo2_17481. Included by getModelFromHomology
- ATP + 1-phosphatidyl-1D-myo-inositol 4-phosphate (1-18:1, 2-18:1) → H+ + ADP + 1-phosphatidyl-1D-myo-inositol 4,5-bisphosphate (1-18:1, 2-18:1) in the cell envelope. PI 4-P 5-kinase (1-18:1, 2-18:1), cell envelope (EC 2.7.1.68), encoded by Hanpo2_45305. Included by getModelFromHomology
- 1-phosphatidyl-1D-myo-inositol 4,5-bisphosphate (1-18:1, 2-18:1) + H2O → 1-phosphatidyl-1D-myo-inositol 4-phosphate (1-18:1, 2-18:1) + phosphate in the cell envelope. PI 4,5-P2 phosphatase (1-18:1, 2-18:1), cell envelope (EC 3.1.3.-, 3.1.3.36), encoded by Hanpo2_17384 or Hanpo2_92152 or Hanpo2_92152. Included by getModelFromHomology
- 1-phosphatidyl-1D-myo-inositol 4-phosphate (1-18:1, 2-18:1) + H2O → 1-phosphatidyl-1D-myo-inositol (1-18:1, 2-18:1) + phosphate in the cell envelope. PI 4-P phosphatase (1-18:1, 2-18:1), cell envelope (EC 3.1.3.-, 3.1.3.36), encoded by Hanpo2_92152 or Hanpo2_92152. Included by getModelFromHomology
- H2O + 1-phosphatidyl-1D-myo-inositol 3,5-bisphosphate (1-16:0, 2-16:1) → phosphate + 1-phosphatidyl-1D-myo-inositol 3-phosphate (1-16:0, 2-16:1) in the cytoplasm. PI 3,5-P2 phosphatase (1-16:0, 2-16:1), cytoplasm (EC 3.1.3.-, 3.1.3.36), encoded by Hanpo2_92152 or Hanpo2_92152. Included by getModelFromHomology
- H2O + 1-phosphatidyl-1D-myo-inositol 3-phosphate (1-16:0, 2-16:1) → phosphate + 1-phosphatidyl-1D-myo-inositol (1-16:0, 2-16:1) in the cytoplasm. PI 3-P phosphatase (1-16:0, 2-16:1), cytoplasm (EC 3.1.3.-, 3.1.3.36, 3.1.3.64), encoded by Hanpo2_94126 or Hanpo2_92152 or Hanpo2_92152. Included by getModelFromHomology
- H2O + 1-phosphatidyl-1D-myo-inositol 3,5-bisphosphate (1-16:1, 2-16:1) → phosphate + 1-phosphatidyl-1D-myo-inositol 3-phosphate (1-16:1, 2-16:1) in the cytoplasm. PI 3,5-P2 phosphatase (1-16:1, 2-16:1), cytoplasm (EC 3.1.3.-, 3.1.3.36), encoded by Hanpo2_92152 or Hanpo2_92152. Included by getModelFromHomology
- H2O + 1-phosphatidyl-1D-myo-inositol 3-phosphate (1-16:1, 2-16:1) → phosphate + 1-phosphatidyl-1D-myo-inositol (1-16:1, 2-16:1) in the cytoplasm. PI 3-P phosphatase (1-16:1, 2-16:1), cytoplasm (EC 3.1.3.-, 3.1.3.36, 3.1.3.64), encoded by Hanpo2_94126 or Hanpo2_92152 or Hanpo2_92152. Included by getModelFromHomology
- H2O + 1-phosphatidyl-1D-myo-inositol 3,5-bisphosphate (1-18:0, 2-16:1) → phosphate + 1-phosphatidyl-1D-myo-inositol 3-phosphate (1-18:0, 2-16:1) in the cytoplasm. PI 3,5-P2 phosphatase (1-18:0, 2-16:1), cytoplasm (EC 3.1.3.-, 3.1.3.36), encoded by Hanpo2_92152 or Hanpo2_92152. Included by getModelFromHomology
- H2O + 1-phosphatidyl-1D-myo-inositol 3-phosphate (1-18:0, 2-16:1) → phosphate + 1-phosphatidyl-1D-myo-inositol (1-18:0, 2-16:1) in the cytoplasm. PI 3-P phosphatase (1-18:0, 2-16:1), cytoplasm (EC 3.1.3.-, 3.1.3.36, 3.1.3.64), encoded by Hanpo2_94126 or Hanpo2_92152 or Hanpo2_92152. Included by getModelFromHomology
- H2O + 1-phosphatidyl-1D-myo-inositol 3,5-bisphosphate (1-18:1, 2-16:1) → phosphate + 1-phosphatidyl-1D-myo-inositol 3-phosphate (1-18:1, 2-16:1) in the cytoplasm. PI 3,5-P2 phosphatase (1-18:1, 2-16:1), cytoplasm (EC 3.1.3.-, 3.1.3.36), encoded by Hanpo2_92152 or Hanpo2_92152. Included by getModelFromHomology
- H2O + 1-phosphatidyl-1D-myo-inositol 3-phosphate (1-18:1, 2-16:1) → phosphate + 1-phosphatidyl-1D-myo-inositol (1-18:1, 2-16:1) in the cytoplasm. PI 3-P phosphatase (1-18:1, 2-16:1), cytoplasm (EC 3.1.3.-, 3.1.3.36, 3.1.3.64), encoded by Hanpo2_94126 or Hanpo2_92152 or Hanpo2_92152. Included by getModelFromHomology
- H2O + 1-phosphatidyl-1D-myo-inositol 3,5-bisphosphate (1-16:0, 2-18:1) → phosphate + 1-phosphatidyl-1D-myo-inositol 3-phosphate (1-16:0, 2-18:1) in the cytoplasm. PI 3,5-P2 phosphatase (1-16:0, 2-18:1), cytoplasm (EC 3.1.3.-, 3.1.3.36), encoded by Hanpo2_92152 or Hanpo2_92152. Included by getModelFromHomology
- H2O + 1-phosphatidyl-1D-myo-inositol 3-phosphate (1-16:0, 2-18:1) → phosphate + 1-phosphatidyl-1D-myo-inositol (1-16:0, 2-18:1) in the cytoplasm. PI 3-P phosphatase (1-16:0, 2-18:1), cytoplasm (EC 3.1.3.-, 3.1.3.36, 3.1.3.64), encoded by Hanpo2_94126 or Hanpo2_92152 or Hanpo2_92152. Included by getModelFromHomology
- H2O + 1-phosphatidyl-1D-myo-inositol 3,5-bisphosphate (1-16:1, 2-18:1) → phosphate + 1-phosphatidyl-1D-myo-inositol 3-phosphate (1-16:1, 2-18:1) in the cytoplasm. PI 3,5-P2 phosphatase (1-16:1, 2-18:1), cytoplasm (EC 3.1.3.-, 3.1.3.36), encoded by Hanpo2_92152 or Hanpo2_92152. Included by getModelFromHomology
- H2O + 1-phosphatidyl-1D-myo-inositol 3-phosphate (1-16:1, 2-18:1) → phosphate + 1-phosphatidyl-1D-myo-inositol (1-16:1, 2-18:1) in the cytoplasm. PI 3-P phosphatase (1-16:1, 2-18:1), cytoplasm (EC 3.1.3.-, 3.1.3.36, 3.1.3.64), encoded by Hanpo2_94126 or Hanpo2_92152 or Hanpo2_92152. Included by getModelFromHomology
- H2O + 1-phosphatidyl-1D-myo-inositol 3,5-bisphosphate (1-18:0, 2-18:1) → phosphate + 1-phosphatidyl-1D-myo-inositol 3-phosphate (1-18:0, 2-18:1) in the cytoplasm. PI 3,5-P2 phosphatase (1-18:0, 2-18:1), cytoplasm (EC 3.1.3.-, 3.1.3.36), encoded by Hanpo2_92152 or Hanpo2_92152. Included by getModelFromHomology
- H2O + 1-phosphatidyl-1D-myo-inositol 3-phosphate (1-18:0, 2-18:1) → phosphate + 1-phosphatidyl-1D-myo-inositol (1-18:0, 2-18:1) in the cytoplasm. PI 3-P phosphatase (1-18:0, 2-18:1), cytoplasm (EC 3.1.3.-, 3.1.3.36, 3.1.3.64), encoded by Hanpo2_94126 or Hanpo2_92152 or Hanpo2_92152. Included by getModelFromHomology
- H2O + 1-phosphatidyl-1D-myo-inositol 3,5-bisphosphate (1-18:1, 2-18:1) → phosphate + 1-phosphatidyl-1D-myo-inositol 3-phosphate (1-18:1, 2-18:1) in the cytoplasm. PI 3,5-P2 phosphatase (1-18:1, 2-18:1), cytoplasm (EC 3.1.3.-, 3.1.3.36), encoded by Hanpo2_92152 or Hanpo2_92152. Included by getModelFromHomology
- H2O + 1-phosphatidyl-1D-myo-inositol 3-phosphate (1-18:1, 2-18:1) → phosphate + 1-phosphatidyl-1D-myo-inositol (1-18:1, 2-18:1) in the cytoplasm. PI 3-P phosphatase (1-18:1, 2-18:1), cytoplasm (EC 3.1.3.-, 3.1.3.36, 3.1.3.64), encoded by Hanpo2_94126 or Hanpo2_92152 or Hanpo2_92152. Included by getModelFromHomology
- H2O + 1-phosphatidyl-1D-myo-inositol 4,5-bisphosphate (1-16:0, 2-16:1) → phosphate + 1-phosphatidyl-1D-myo-inositol 4-phosphate (1-16:0, 2-16:1) in the cytoplasm. PI 4,5-P2 phosphatase (1-16:0, 2-16:1), cytoplasm (EC 3.1.3.-, 3.1.3.36), encoded by Hanpo2_17384 or Hanpo2_92152 or Hanpo2_92152. Included by getModelFromHomology
- H2O + 1-phosphatidyl-1D-myo-inositol 4-phosphate (1-16:0, 2-16:1) → phosphate + 1-phosphatidyl-1D-myo-inositol (1-16:0, 2-16:1) in the cytoplasm. PI 4-P phosphatase (1-16:0, 2-16:1), cytoplasm (EC 3.1.3.-, 3.1.3.36), encoded by Hanpo2_92152 or Hanpo2_92152. Included by getModelFromHomology
- H2O + 1-phosphatidyl-1D-myo-inositol 4,5-bisphosphate (1-16:1, 2-16:1) → phosphate + 1-phosphatidyl-1D-myo-inositol 4-phosphate (1-16:1, 2-16:1) in the cytoplasm. PI 4,5-P2 phosphatase (1-16:1, 2-16:1), cytoplasm (EC 3.1.3.-, 3.1.3.36), encoded by Hanpo2_17384 or Hanpo2_92152 or Hanpo2_92152. Included by getModelFromHomology
- H2O + 1-phosphatidyl-1D-myo-inositol 4-phosphate (1-16:1, 2-16:1) → phosphate + 1-phosphatidyl-1D-myo-inositol (1-16:1, 2-16:1) in the cytoplasm. PI 4-P phosphatase (1-16:1, 2-16:1), cytoplasm (EC 3.1.3.-, 3.1.3.36), encoded by Hanpo2_92152 or Hanpo2_92152. Included by getModelFromHomology
- H2O + 1-phosphatidyl-1D-myo-inositol 4,5-bisphosphate (1-18:0, 2-16:1) → phosphate + 1-phosphatidyl-1D-myo-inositol 4-phosphate (1-18:0, 2-16:1) in the cytoplasm. PI 4,5-P2 phosphatase (1-18:0, 2-16:1), cytoplasm (EC 3.1.3.-, 3.1.3.36), encoded by Hanpo2_17384 or Hanpo2_92152 or Hanpo2_92152. Included by getModelFromHomology
- H2O + 1-phosphatidyl-1D-myo-inositol 4-phosphate (1-18:0, 2-16:1) → phosphate + 1-phosphatidyl-1D-myo-inositol (1-18:0, 2-16:1) in the cytoplasm. PI 4-P phosphatase (1-18:0, 2-16:1), cytoplasm (EC 3.1.3.-, 3.1.3.36), encoded by Hanpo2_92152 or Hanpo2_92152. Included by getModelFromHomology
- H2O + 1-phosphatidyl-1D-myo-inositol 4,5-bisphosphate (1-18:1, 2-16:1) → phosphate + 1-phosphatidyl-1D-myo-inositol 4-phosphate (1-18:1, 2-16:1) in the cytoplasm. PI 4,5-P2 phosphatase (1-18:1, 2-16:1), cytoplasm (EC 3.1.3.-, 3.1.3.36), encoded by Hanpo2_17384 or Hanpo2_92152 or Hanpo2_92152. Included by getModelFromHomology
- H2O + 1-phosphatidyl-1D-myo-inositol 4-phosphate (1-18:1, 2-16:1) → phosphate + 1-phosphatidyl-1D-myo-inositol (1-18:1, 2-16:1) in the cytoplasm. PI 4-P phosphatase (1-18:1, 2-16:1), cytoplasm (EC 3.1.3.-, 3.1.3.36), encoded by Hanpo2_92152 or Hanpo2_92152. Included by getModelFromHomology
- H2O + 1-phosphatidyl-1D-myo-inositol 4,5-bisphosphate (1-16:0, 2-18:1) → phosphate + 1-phosphatidyl-1D-myo-inositol 4-phosphate (1-16:0, 2-18:1) in the cytoplasm. PI 4,5-P2 phosphatase (1-16:0, 2-18:1), cytoplasm (EC 3.1.3.-, 3.1.3.36), encoded by Hanpo2_17384 or Hanpo2_92152 or Hanpo2_92152. Included by getModelFromHomology
- H2O + 1-phosphatidyl-1D-myo-inositol 4-phosphate (1-16:0, 2-18:1) → phosphate + 1-phosphatidyl-1D-myo-inositol (1-16:0, 2-18:1) in the cytoplasm. PI 4-P phosphatase (1-16:0, 2-18:1), cytoplasm (EC 3.1.3.-, 3.1.3.36), encoded by Hanpo2_92152 or Hanpo2_92152. Included by getModelFromHomology
- H2O + 1-phosphatidyl-1D-myo-inositol 4,5-bisphosphate (1-16:1, 2-18:1) → phosphate + 1-phosphatidyl-1D-myo-inositol 4-phosphate (1-16:1, 2-18:1) in the cytoplasm. PI 4,5-P2 phosphatase (1-16:1, 2-18:1), cytoplasm (EC 3.1.3.-, 3.1.3.36), encoded by Hanpo2_17384 or Hanpo2_92152 or Hanpo2_92152. Included by getModelFromHomology
- H2O + 1-phosphatidyl-1D-myo-inositol 4-phosphate (1-16:1, 2-18:1) → phosphate + 1-phosphatidyl-1D-myo-inositol (1-16:1, 2-18:1) in the cytoplasm. PI 4-P phosphatase (1-16:1, 2-18:1), cytoplasm (EC 3.1.3.-, 3.1.3.36), encoded by Hanpo2_92152 or Hanpo2_92152. Included by getModelFromHomology
- H2O + 1-phosphatidyl-1D-myo-inositol 4,5-bisphosphate (1-18:0, 2-18:1) → phosphate + 1-phosphatidyl-1D-myo-inositol 4-phosphate (1-18:0, 2-18:1) in the cytoplasm. PI 4,5-P2 phosphatase (1-18:0, 2-18:1), cytoplasm (EC 3.1.3.-, 3.1.3.36), encoded by Hanpo2_17384 or Hanpo2_92152 or Hanpo2_92152. Included by getModelFromHomology
- H2O + 1-phosphatidyl-1D-myo-inositol 4-phosphate (1-18:0, 2-18:1) → phosphate + 1-phosphatidyl-1D-myo-inositol (1-18:0, 2-18:1) in the cytoplasm. PI 4-P phosphatase (1-18:0, 2-18:1), cytoplasm (EC 3.1.3.-, 3.1.3.36), encoded by Hanpo2_92152 or Hanpo2_92152. Included by getModelFromHomology
- H2O + 1-phosphatidyl-1D-myo-inositol 4,5-bisphosphate (1-18:1, 2-18:1) → phosphate + 1-phosphatidyl-1D-myo-inositol 4-phosphate (1-18:1, 2-18:1) in the cytoplasm. PI 4,5-P2 phosphatase (1-18:1, 2-18:1), cytoplasm (EC 3.1.3.-, 3.1.3.36), encoded by Hanpo2_17384 or Hanpo2_92152 or Hanpo2_92152. Included by getModelFromHomology
- H2O + 1-phosphatidyl-1D-myo-inositol 4-phosphate (1-18:1, 2-18:1) → phosphate + 1-phosphatidyl-1D-myo-inositol (1-18:1, 2-18:1) in the cytoplasm. PI 4-P phosphatase (1-18:1, 2-18:1), cytoplasm (EC 3.1.3.-, 3.1.3.36), encoded by Hanpo2_92152 or Hanpo2_92152. Included by getModelFromHomology

Subsystem: Phosphatidylinositol signaling system